Glyoxylate and dicarboxylate metabolism - Dechloromonas sp. HYN0024
KEGG pathway dey00630
Organism: Dechloromonas sp. HYN0024 (Prokaryotes > Bacteria > Betaproteobacteria > Dechloromonas)
Genes are placed on KEGG's reference pathway by orthology. The organism may not use every step.
Class: Metabolism > Carbohydrate metabolism

Glyoxylate cycle (module M00012, complete in this genome)
Step 1: Acetyl-CoA + Oxaloacetate <=> Citrate. Citrate + CoA <=> Acetyl-CoA + H2O + Oxaloacetate (R00351, EC 2.3.3.1). Catalysed by citrate synthase: gltA (HYN24_05690), gltA (HYN24_09595).
Step 2: Citrate <=> cis-Aconitate. Citrate <=> cis-Aconitate + H2O (R01325, EC 4.2.1.3). Catalysed by aconitate hydratase 2 / 2-methylisocitrate dehydratase: HYN24_09745.
Step 3: cis-Aconitate <=> Isocitrate. Isocitrate <=> cis-Aconitate + H2O (R01900, EC 4.2.1.3). Catalysed by aconitate hydratase 2 / 2-methylisocitrate dehydratase: HYN24_09745.
Step 4: Isocitrate => Glyoxylate. Isocitrate <=> Succinate + Glyoxylate (R00479, EC 4.1.3.1). Catalysed by isocitrate/methylisocitrate lyase: HYN24_04580.
Step 5: Acetyl-CoA + Glyoxylate <=> (S)-Malate. (S)-Malate + CoA <=> Acetyl-CoA + H2O + Glyoxylate (R00472, EC 2.3.3.9). Catalysed by malate synthase: HYN24_04490.
Step 6: (S)-Malate <=> Oxaloacetate. (S)-Malate + NAD+ <=> Oxaloacetate + NADH + H+ (R00342, EC 1.1.1.37). Catalysed by malate dehydrogenase: HYN24_09630.

Propanoyl-CoA metabolism, propanoyl-CoA => succinyl-CoA (module M00741, partly present)
Step 1: Propanoyl-CoA => (S)-Methylmalonyl-CoA. ATP + Propanoyl-CoA + HCO3- <=> ADP + Orthophosphate + (S)-Methylmalonyl-CoA (R01859, EC 6.4.1.3). Catalysed by propionyl-CoA carboxylase alpha subunit: HYN24_14885; propionyl-CoA carboxylase beta subunit: HYN24_14890.
Step 2: (S)-Methylmalonyl-CoA => (R)-Methylmalonyl-CoA. Reaction R02765. No gene is listed for this step.
Step 3: (R)-Methylmalonyl-CoA <=> Succinyl-CoA (R00833, EC 5.4.99.2). Catalysed by methylmalonyl-CoA mutase: HYN24_14900.

Further reactions
  Acetyl-CoA => Acetoacetyl-CoA. 2 Acetyl-CoA <=> CoA + Acetoacetyl-CoA (R00238, EC 2.3.1.9). Catalysed by acetyl-CoA C-acetyltransferase: HYN24_00515, HYN24_03070, HYN24_04975, HYN24_05785.
  Acetoacetyl-CoA => (R)-3-Hydroxybutanoyl-CoA. (R)-3-Hydroxybutanoyl-CoA + NADP+ <=> Acetoacetyl-CoA + NADPH + H+ (R01977, EC 1.1.1.36). Catalysed by acetoacetyl-CoA reductase: HYN24_07570, phbB (HYN24_09355), phbB (HYN24_09360).
  (R)-3-Hydroxybutanoyl-CoA => Crotonoyl-CoA. (R)-3-Hydroxybutanoyl-CoA <=> Crotonoyl-CoA + H2O (R03027, EC 4.2.1.55). Catalysed by 3-hydroxybutyryl-CoA dehydratase: HYN24_12655.
  2-Phosphoglycolate => Glycolate. 2-Phosphoglycolate + H2O <=> Glycolate + Orthophosphate (R01334, EC 3.1.3.18). Catalysed by phosphoglycolate phosphatase: HYN24_07075, HYN24_12760.
  Glycolate + Oxygen <=> Glyoxylate + Hydrogen peroxide (R00475, EC 1.1.3.15). Catalysed by glycolate dehydrogenase FAD-linked subunit: HYN24_11985; glycolate dehydrogenase FAD-binding subunit: glcE (HYN24_11980); glycolate dehydrogenase iron-sulfur subunit: HYN24_11975.
  Glycine => L-Serine. 5,10-Methylenetetrahydrofolate + Glycine + H2O <=> Tetrahydrofolate + L-Serine (R00945, EC 2.1.2.1). Catalysed by glycine hydroxymethyltransferase: HYN24_02590.
  Hydroxypyruvate => D-Glycerate. D-Glycerate + NAD+ <=> Hydroxypyruvate + NADH + H+ (R01388, EC 1.1.1.29). Catalysed by glycerate dehydrogenase: HYN24_03165.
  Glycine => Ammonia. Glycine + Tetrahydrofolate + NAD+ <=> 5,10-Methylenetetrahydrofolate + Ammonia + CO2 + NADH + H+ (R01221, EC 1.4.1.27). Catalysed by glycine cleavage system P protein (glycine dehydrogenase): gcvP (HYN24_08430); dihydrolipoyl dehydrogenase: lpdA (HYN24_01945), lpdA (HYN24_09580); glycine cleavage system T protein (aminomethyltransferase): gcvT (HYN24_08420); glycine cleavage system H protein: HYN24_00280, gcvH (HYN24_08425).
  Formate <=> CO2. Formate + NAD+ <=> H+ + CO2 + NADH (R00519, EC 1.17.1.9). Catalysed by formate dehydrogenase major subunit: HYN24_00235, fdnG (HYN24_00240); formate dehydrogenase iron-sulfur subunit: fdxH (HYN24_00245); formate dehydrogenase subunit gamma: HYN24_00250.
  Glycolate => Glyoxylate. Glycolate + Acceptor <=> Glyoxylate + Reduced acceptor (R00476, EC 1.1.99.14). Catalysed by glycolate dehydrogenase FAD-linked subunit: HYN24_11985; glycolate dehydrogenase FAD-binding subunit: glcE; glycolate dehydrogenase iron-sulfur subunit: HYN24_11975.
  Glycolate <=> Glyoxylate. Glycolate + NAD+ <=> Glyoxylate + NADH + H+ (R00717, EC 1.1.1.29). Catalysed by glycerate dehydrogenase: HYN24_03165.
  L-Glutamate => L-Glutamine. ATP + L-Glutamate + Ammonia <=> ADP + Orthophosphate + L-Glutamine (R00253, EC 6.3.1.2). Catalysed by glutamine synthetase: glnA (HYN24_13945).
  Hydroxypyruvate <=> 2-Hydroxy-3-oxopropanoate (R01394, EC 5.3.1.22). Catalysed by hydroxypyruvate isomerase: hyi (HYN24_11995).
  D-Glycerate <=> 2-Hydroxy-3-oxopropanoate. D-Glycerate + NAD+ <=> 2-Hydroxy-3-oxopropanoate + NADH + H+ (R01745, EC 1.1.1.60). Catalysed by 2-hydroxy-3-oxopropionate reductase: HYN24_12110, HYN24_12115.
  D-Glycerate <=> 2-Hydroxy-3-oxopropanoate. D-Glycerate + NADP+ <=> 2-Hydroxy-3-oxopropanoate + NADPH + H+ (R01747, EC 1.1.1.60). Catalysed by 2-hydroxy-3-oxopropionate reductase: HYN24_12110, HYN24_12115.
  D-Glycerate => 2-Phospho-D-glycerate. D-Glycerate + ATP <=> 2-Phospho-D-glycerate + ADP (R08572, EC 2.7.1.165). Catalysed by glycerate 2-kinase: HYN24_11990.
  Acetate => Acetyl-CoA. ATP + Acetate + CoA <=> AMP + Diphosphate + Acetyl-CoA (R00235, EC 6.2.1.1). Catalysed by acetyl-CoA synthetase: acs (HYN24_09270).
  N-Formylderivatives => Formate. 10-Formyltetrahydrofolate + H2O <=> Formate + Tetrahydrofolate (R00944, EC 3.5.1.10). Catalysed by formyltetrahydrofolate deformylase: purU (HYN24_00330).

Modules complete in this genome
  Glyoxylate cycle (M00012)
  Glycine cleavage system (M00621)
